Organism: Octadecabacter antarcticus 307. Proteins placed by automatic annotation (unreviewed entries).

Sub-pathway: L-lysine from L-alpha-aminoadipate (fungal route)
Step 3 of 3: saccharopine dehydrogenase (NAD(+), L-lysine-forming) (EC 1.5.1.7). Genes: OAN307_c45970 (M9RCR5)
  L-saccharopine + NAD(+) + H2O = L-lysine + 2-oxoglutarate + NADH + H(+) [RHEA:12440]

Pathway: L-lysine biosynthesis via AAA pathway (amino-acid biosynthesis) in Octadecabacter antarcticus 307.
